AGORA2 Clostridium innocuum I46: Purine catabolism
Organism: Clostridium innocuum I46
10 reactions and 11 genes.

1. 5aizc decarboxylase, EC 4.1.1.21
   5-amino-1-(5-phospho-D-ribosyl)imidazole-4-carboxylate + proton → 5-amino-1-(5-phospho-D-ribosyl)imidazole + Carbon dioxide  (cytosol)
   Genes: (Clostridium_innocuum_I46__.RAST.CDS.3550 and unknown gene) or Clostridium_innocuum_I46__.RAST.CDS.3550
   MetaNetX MNXR81638

2. adenosine hydrolase, EC 3.2.2.8
   Adenosine + Water → Adenine + D-ribose  (cytosol)
   Genes: Clostridium_innocuum_I46__.RAST.CDS.4101
   MetaNetX MNXR68287

3. Purine-Nucleoside Phosphorylase (Deoxyadenosine), EC 2.4.2.1
   2-deoxyadenosine + hydrogenphosphate ⇌ 2-Deoxy-D-ribose 1-phosphate + Adenine  (cytosol)
   Genes: Clostridium_innocuum_I46__.RAST.CDS.4589 or Clostridium_innocuum_I46__.RAST.CDS.160 or Clostridium_innocuum_I46__.RAST.CDS.4060 or Clostridium_innocuum_I46__.RAST.CDS.2237
   Rhea 27745; KEGG R02557; MetaNetX MNXR103344

4. Purine-Nucleoside Phosphorylase (Deoxyguanosine), EC 2.4.2.1, 2.4.2.4
   Deoxyguanosine + hydrogenphosphate ⇌ 2-Deoxy-D-ribose 1-phosphate + Guanine  (cytosol)
   Genes: Clostridium_innocuum_I46__.RAST.CDS.4060 or Clostridium_innocuum_I46__.RAST.CDS.2237 or Clostridium_innocuum_I46__.RAST.CDS.4589 or Clostridium_innocuum_I46__.RAST.CDS.160
   Rhea 27741; KEGG R01969; MetaNetX MNXR103346

5. Purine-Nucleoside Phosphorylase (Deoxyinosine), EC 2.4.2.1, 2.4.2.4
   Deoxyinosine + hydrogenphosphate ⇌ 2-Deoxy-D-ribose 1-phosphate + Hypoxanthine  (cytosol)
   Genes: Clostridium_innocuum_I46__.RAST.CDS.4060 or Clostridium_innocuum_I46__.RAST.CDS.2237 or Clostridium_innocuum_I46__.RAST.CDS.4589 or Clostridium_innocuum_I46__.RAST.CDS.160
   Rhea 27753; KEGG R02748; MetaNetX MNXR103348

6. Purine-Nucleoside Phosphorylase (Inosine), EC 2.4.2.1, 2.4.2.15
   Inosine + hydrogenphosphate ⇌ Hypoxanthine + alpha-D-Ribose 1-phosphate  (cytosol)
   Genes: Clostridium_innocuum_I46__.RAST.CDS.4589 or Clostridium_innocuum_I46__.RAST.CDS.160 or Clostridium_innocuum_I46__.RAST.CDS.4060 or Clostridium_innocuum_I46__.RAST.CDS.2237
   Rhea 27649; KEGG R01863; MetaNetX MNXR103347

7. Purine-Nucleoside Phosphorylase (Guanosine), EC 2.4.2.1, 2.4.2.15
   Guanosine + hydrogenphosphate ⇌ Guanine + alpha-D-Ribose 1-phosphate  (cytosol)
   Genes: Clostridium_innocuum_I46__.RAST.CDS.4060 or Clostridium_innocuum_I46__.RAST.CDS.2237 or Clostridium_innocuum_I46__.RAST.CDS.4589 or Clostridium_innocuum_I46__.RAST.CDS.160
   Rhea 13236; KEGG R02147; MetaNetX MNXR103345

8. 5-Nucleotidase (IMP), EC 3.1.3.5, 3.1.3.99
   Water + IMP → Inosine + hydrogenphosphate  (cytosol)
   Genes: Clostridium_innocuum_I46__.RAST.CDS.1084
   Rhea 27721; KEGG R01126; MetaNetX MNXR102030

9. Xanthine phosphoribosyltransferase, reversible, EC 2.4.2.22, 2.4.2.8
   Diphosphate + Xanthosine 5-phosphate ⇌ 5-Phospho-alpha-D-ribose 1-diphosphate + Xanthine  (cytosol)
   Genes: Clostridium_innocuum_I46__.RAST.CDS.3817 or Clostridium_innocuum_I46__.RAST.CDS.619
   MetaNetX MNXR70076

10. Xanthine:NAD+ Oxidoreductase, EC 1.17.1.4
   Water + Nicotinamide adenine dinucleotide + Xanthine → proton + Nicotinamide adenine dinucleotide - reduced + Urate  (cytosol)
   Genes: unknown gene and Clostridium_innocuum_I46__.RAST.CDS.2966 and Clostridium_innocuum_I46__.RAST.CDS.2967
   MetaNetX MNXR5348

Genes: Clostridium_innocuum_I46__.RAST.CDS.3550, Clostridium_innocuum_I46__.RAST.CDS.4101, Clostridium_innocuum_I46__.RAST.CDS.1084, Clostridium_innocuum_I46__.RAST.CDS.4589, Clostridium_innocuum_I46__.RAST.CDS.160, Clostridium_innocuum_I46__.RAST.CDS.4060, Clostridium_innocuum_I46__.RAST.CDS.2237, Clostridium_innocuum_I46__.RAST.CDS.3817, Clostridium_innocuum_I46__.RAST.CDS.619, Clostridium_innocuum_I46__.RAST.CDS.2966, Clostridium_innocuum_I46__.RAST.CDS.2967